Lipoprotein biosynthesis (signal peptide cleavage) in Modestobacter italicus

Class: Protein modification. Proteins placed by automatic annotation (unreviewed entries).

Other members. Genes: lspA (MODMU_1651, I4EUN0), lspA (MODMU_3440, I4EZN9)
